Pathway: Homologous recombination - Tessaracoccus defluvii
KEGG pathway tdf03440
Organism: Tessaracoccus defluvii (Prokaryotes > Bacteria > Actinomycetota > Tessaracoccus)
The steps and any description are KEGG's general ones. This genome's genes are matched to them by orthology.
Class: Genetic Information Processing > Replication and repair

Genes:
  H9L22_13120: single-stranded DNA-binding protein [K03111]
  recF (H9L22_14450): DNA replication/repair protein RecF [K03629]
  recO (H9L22_06550): DNA repair protein RecO [K03584]
  recR (H9L22_17595): recombination protein RecR [K06187]
  recA (H9L22_03970): recombinase RecA [K03553]
  polA (H9L22_06735): DNA polymerase I [K02335; EC 2.7.7.7]
  ruvA (H9L22_04945): Holliday junction branch migration protein RuvA [K03550]
  ruvC (H9L22_04940): crossover junction endodeoxyribonuclease RuvC [K01159; EC 3.1.21.10]
  H9L22_07660: ATP-dependent DNA helicase RecG [K03655; EC 5.6.2.4]
  H9L22_10510: putative DNA binding domain-containing protein [K03655; EC 5.6.2.4]
  H9L22_04220: UvrD-helicase domain-containing protein [K03582; EC 3.1.11.5]
  H9L22_04225: exodeoxyribonuclease V subunit gamma [K03583; EC 3.1.11.5]
  dnaE (H9L22_04875): DNA polymerase III subunit alpha [K02337; EC 2.7.7.7]
  dnaN (H9L22_14460): DNA polymerase III subunit beta [K02338; EC 2.7.7.7]
  H9L22_17585: DNA polymerase III subunit gamma and tau [K02343; EC 2.7.7.7]
  holA (H9L22_02975): DNA polymerase III subunit delta [K02340; EC 2.7.7.7]
  H9L22_17775: DNA polymerase III subunit delta' [K02341; EC 2.7.7.7]
  H9L22_01780: 3'-5' exonuclease [K02342; EC 2.7.7.7]
  H9L22_05255: primosomal protein N' [K04066; EC 5.6.2.4]
